Organism: Coniella lustricola. Proteins placed by automatic annotation (unreviewed entries).

Sub-pathway: L-alpha-aminoadipate from 2-oxoglutarate
Step 1 of 5: homocitrate synthase (EC 2.3.3.14). Genes: BD289DRAFT_460752 (A0A2T3A8P3)
  acetyl-CoA + 2-oxoglutarate + H2O = (2R)-homocitrate + CoA + H(+) [RHEA:12929]
Step 3 of 5: homoaconitate hydratase (EC 4.2.1.36). Genes: BD289DRAFT_502847 (A0A2T3AJI6)
  (2R,3S)-homoisocitrate = cis-homoaconitate + H2O [RHEA:15485]

Sub-pathway: L-lysine from L-alpha-aminoadipate (fungal route)
Step 1 of 3: L-aminoadipate-semialdehyde dehydrogenase (EC 1.2.1.31); L-2-aminoadipate reductase (EC 1.2.1.95). Genes: BD289DRAFT_483237 (A0A2T3A669)
  (S)-2-amino-6-oxohexanoate + NAD(+) + H2O = L-2-aminoadipate + NADH + 2 H(+) [RHEA:12308]
  (S)-2-amino-6-oxohexanoate + AMP + diphosphate + NADP(+) = L-2-aminoadipate + NADPH + ATP + H(+) [RHEA:46936]
  (S)-2-amino-6-oxohexanoate + NADP(+) + H2O = L-2-aminoadipate + NADPH + 2 H(+) [RHEA:12304]
Step 3 of 3: saccharopine dehydrogenase (NAD(+), L-lysine-forming) (EC 1.5.1.7). Genes: BD289DRAFT_367757 (A0A2T3A943)
  L-saccharopine + NAD(+) + H2O = L-lysine + 2-oxoglutarate + NADH + H(+) [RHEA:12440]

Pathway: L-lysine biosynthesis via AAA pathway (amino-acid biosynthesis) in Coniella lustricola.
